OMERI01G39560 targets
Oryza meridionalis, PlantRegMap

Method: promoter scan with the factor's binding motif, no further support

Genes with the motif in their promoter (195):
NCRNA_1004, NCRNA_1281, NCRNA_1318, NCRNA_1676, NCRNA_1717, NCRNA_1730, NCRNA_1734, NCRNA_2095, NCRNA_247, NCRNA_31, NCRNA_319, NCRNA_558, NCRNA_6747, NCRNA_6833, NCRNA_763, NCRNA_825, NCRNA_909, OMERI01G00310, OMERI01G00850, OMERI01G01650, OMERI01G02140, OMERI01G03330, OMERI01G05600, OMERI01G08180, OMERI01G08200,
OMERI01G08330, OMERI01G09430, OMERI01G09750, OMERI01G11420, OMERI01G15320, OMERI01G16140, OMERI01G16310, OMERI01G17190, OMERI01G18440, OMERI01G18570, OMERI01G18670, OMERI01G22980, OMERI01G23300, OMERI01G26450, OMERI01G28100, OMERI01G29800, OMERI01G30240, OMERI01G30690, OMERI01G30900, OMERI01G31560, OMERI01G32560, OMERI01G33770, OMERI01G34860, OMERI01G35240, OMERI01G36220,
OMERI01G39040, OMERI01G39200, OMERI01G40320, OMERI01G41510, OMERI01G42320, OMERI02G04620, OMERI02G11490, OMERI02G12780, OMERI02G13390, OMERI02G13480, OMERI02G13920, OMERI02G14720, OMERI02G15090, OMERI02G16980, OMERI02G21470, OMERI02G21720, OMERI02G21910, OMERI02G22570, OMERI02G28980, OMERI02G30430, OMERI02G33050, OMERI02G35710, OMERI03G01740, OMERI03G02200, OMERI03G05100,
OMERI03G07090, OMERI03G07390, OMERI03G09840, OMERI03G09960, OMERI03G10730, OMERI03G11600, OMERI03G14180, OMERI03G14460, OMERI03G17930, OMERI03G21910, OMERI03G24430, OMERI03G24920, OMERI03G25220, OMERI03G26000, OMERI03G27600, OMERI03G29110, OMERI03G30830, OMERI03G32830, OMERI03G32910, OMERI03G35520, OMERI04G02030, OMERI04G07010, OMERI04G10210, OMERI04G11090, OMERI04G12980,
OMERI04G16190, OMERI04G17400, OMERI04G17650, OMERI04G20730, OMERI04G21590, OMERI04G23530, OMERI05G00690, OMERI05G01620, OMERI05G02540, OMERI05G04610, OMERI05G12070, OMERI05G12680, OMERI05G13710, OMERI05G14390, OMERI05G18120, OMERI05G18130, OMERI05G19390, OMERI06G00560, OMERI06G01860, OMERI06G02030, OMERI06G02570, OMERI06G04790, OMERI06G05360, OMERI06G08280, OMERI06G11120,
OMERI06G11790, OMERI06G18660, OMERI06G18970, OMERI06G21950, OMERI06G24210, OMERI06G24420, OMERI06G24850, OMERI07G02510, OMERI07G02960, OMERI07G06170, OMERI07G06900, OMERI07G09270, OMERI07G10580, OMERI07G10620, OMERI07G11620, OMERI07G11820, OMERI07G12620, OMERI07G13390, OMERI07G14930, OMERI07G19520, OMERI07G20020, OMERI07G20340, OMERI07G23320, OMERI07G23360, OMERI08G00190,
OMERI08G01520, OMERI08G02100, OMERI08G03150, OMERI08G03420, OMERI08G08510, OMERI08G13710, OMERI08G13900, OMERI09G01800, OMERI09G04990, OMERI09G06330, OMERI09G09070, OMERI09G09290, OMERI09G14070, OMERI09G14130, OMERI10G02130, OMERI10G02300, OMERI10G03510, OMERI10G07480, OMERI10G10520, OMERI10G11390, OMERI10G12020, OMERI10G13680, OMERI10G14010, OMERI11G00220, OMERI11G05020,
OMERI11G05190, OMERI11G06470, OMERI11G06750, OMERI11G07310, OMERI11G10090, OMERI11G12580, OMERI11G15640, OMERI11G18350, OMERI11G19020, OMERI12G01140, OMERI12G05210, OMERI12G06280, OMERI12G06930, OMERI12G07900, OMERI12G08090, OMERI12G09690, OMERI12G14610, OMERI12G14870, TRNA_187, TRNA_65
